Glycine, serine and threonine metabolism - Mycoplasmoides gallisepticum CA06_2006.052-5-2P
KEGG pathway mgac00260
Organism: Mycoplasmoides gallisepticum CA06_2006.052-5-2P (Prokaryotes > Bacteria > Mycoplasmatota > Mycoplasmoides)
Derived from the reference map by orthology, which does not show that the pathway is active here.
Class: Metabolism > Amino acid metabolism

Serine is derived from 3-phospho-D-glycerate, an intermediate of glycolysis, and glycine is derived from serine. Threonine is an essential amino acid, which animals cannot synthesize. In bacteria and plants, threonine is derived from aspartate.

Reactions:
* Glycine <=> L-Serine. 5,10-Methylenetetrahydrofolate + Glycine + H2O <=> Tetrahydrofolate + L-Serine (R00945, EC 2.1.2.1). Catalysed by glycine hydroxymethyltransferase: glyA (HFMG06CAA_2170).
* Dihydrolipoylprotein => Lipoylprotein. Dihydrolipoylprotein + NAD+ <=> Lipoylprotein + NADH + H+ (R03815, EC 1.8.1.4). Catalysed by dihydrolipoyl dehydrogenase: lpd (HFMG06CAA_3727).
* 2-Phospho-D-glycerate <=> 3-Phospho-D-glycerate (R01518, EC 5.4.2.12). Catalysed by 2,3-bisphosphoglycerate-independent phosphoglycerate mutase: gpmI (HFMG06CAA_4552).
